Organism: Triticum turgidum
Source: MapMan bin assignment (PLAZA 5.0)

Genes assigned to this bin (2):
- TRITD2Bv1G057480
- TRITD2Av1G043630

MapMan bin: Redox homeostasis > thiol-based redox regulation > peroxiredoxin activities > 1-Cys peroxiredoxin (1-CysPrx)
Identifier: 10.4.2.3
Parent bin: Redox homeostasis > thiol-based redox regulation > peroxiredoxin activities
